Organism: Vulcaniibacterium tengchongense. Proteins placed by automatic annotation (unreviewed entries).

Member: lipid IVA 3-deoxy-D-manno-octulosonic acid transferase (EC 2.4.99.12). Genes: EDC50_2664 (A0A3N4VPP5)
  lipid IVA (E. coli) + CMP-3-deoxy-beta-D-manno-octulosonate = alpha-Kdo-(2->6)-lipid IVA (E. coli) + CMP + H(+) [RHEA:28066]
Member: 3-deoxy-D-manno-octulosonic acid kinase (EC 2.7.1.166). Genes: kdkA (EDC50_0422, A0A3N4VN28)
  an alpha-Kdo-(2->6)-lipid IVA + ATP = a 4-O-phospho-alpha-Kdo-(2->6)-lipid IVA + ADP + H(+) [RHEA:74271]

Pathway: LPS core biosynthesis (bacterial outer membrane biogenesis) in Vulcaniibacterium tengchongense.
